Organism: Durio zibethinus
Source: MapMan bin assignment (PLAZA 5.0)

Genes assigned to this bin (1):
- Duzib168G1610

MapMan bin: Protein modification > acetylation > NatB N-terminal acetylase complex > auxiliary component NAA25
Identifier: 18.2.2.2
Parent bin: Protein modification > acetylation > NatB N-terminal acetylase complex
